A6J711
Organism: Rattus norvegicus (translated from human by orthology)
Evidence: text mining, prediction, high-throughput screens or automatic expansion of pathway diagrams; not curated as such by hand
Identifier: A6J711

Text-mined or predicted regulation:
1. Cdk1 (Cyclin-dependent kinase 1) acts on A6J711 [REACH, Sparser; PMID 29249144]
2. Transcription factors without a cited paper, each regulates transcription of A6J711: A0A8I5ZMQ8, E2f4, Egr1, Ets1, Fos, Spi1, Tfap2c [PAZAR, DoRothEA confidence D]; A6IXY6, A6K7B1, Ep300, Fosl2, Hnf4g, Jun, Jund, Sp1 [ENCODE-distal]; A6IYS9 [HOCOMOCO, ReMap, DoRothEA confidence C]; A6JIQ4, Atf3, Maff, Nr3c1 [ENCODE-proximal]; A6JL80 [ARACNe-GTEx, PAZAR, DoRothEA confidence D]; Brf2, Zfx [ReMap, DoRothEA confidence D]; Foxa1, Hnf4a [ENCODE-distal, PAZAR, DoRothEA confidence D]; Myc [RegNetwork, TRED, DoRothEA confidence D]; Tal1 [HOCOMOCO, PAZAR, DoRothEA confidence C]